MapMan bin: Redox homeostasis > thiol-based redox regulation > thioredoxin activities
Species: Daucus carota
Database: MapMan bin assignment (PLAZA 5.0)
Identifier: 10.4.3
Parent bin: Redox homeostasis > thiol-based redox regulation
Child terms with annotated genes: Redox homeostasis > thiol-based redox regulation > thioredoxin activities > plastidial thioredoxin (CDSP32) (1); Redox homeostasis > thiol-based redox regulation > thioredoxin activities > H-type thioredoxin (17); Redox homeostasis > thiol-based redox regulation > thioredoxin activities > O-type thioredoxin (2); Redox homeostasis > thiol-based redox regulation > thioredoxin activities > X-type thioredoxin (1); Redox homeostasis > thiol-based redox regulation > thioredoxin activities > atypical thioredoxin (ACHT) (4); Redox homeostasis > thiol-based redox regulation > thioredoxin activities > Y-type thioredoxin (1); Redox homeostasis > thiol-based redox regulation > thioredoxin activities > Z-type thioredoxin (1); Redox homeostasis > thiol-based redox regulation > thioredoxin activities > nucleoredoxin (4); Redox homeostasis > thiol-based redox regulation > thioredoxin activities > plastidial thioredoxin (WCRKC) (2)

Redox homeostasis > thiol-based redox regulation > thioredoxin activities > plastidial thioredoxin (CDSP32) (1):
- DCAR_009514

Redox homeostasis > thiol-based redox regulation > thioredoxin activities > H-type thioredoxin (17):
- DCAR_018046
- DCAR_031064
- DCAR_009468
- DCAR_031063
- DCAR_003087
- DCAR_013836
- DCAR_017326
- DCAR_025980
- DCAR_004175
- DCAR_022451
- DCAR_020157
- DCAR_031061
- DCAR_031060
- DCAR_011166
- DCAR_007125
- DCAR_003538
- DCAR_017514

Redox homeostasis > thiol-based redox regulation > thioredoxin activities > O-type thioredoxin (2):
DCAR_001289 DCAR_007780

Redox homeostasis > thiol-based redox regulation > thioredoxin activities > X-type thioredoxin (1):
DCAR_002593

Redox homeostasis > thiol-based redox regulation > thioredoxin activities > atypical thioredoxin (ACHT) (4):
- DCAR_016568
- DCAR_009671
- DCAR_011983
- DCAR_013697

Redox homeostasis > thiol-based redox regulation > thioredoxin activities > Y-type thioredoxin (1):
DCAR_010094

Redox homeostasis > thiol-based redox regulation > thioredoxin activities > Z-type thioredoxin (1):
DCAR_031839

Redox homeostasis > thiol-based redox regulation > thioredoxin activities > nucleoredoxin (4):
DCAR_031110 DCAR_010512 DCAR_007084 DCAR_009509

Redox homeostasis > thiol-based redox regulation > thioredoxin activities > plastidial thioredoxin (WCRKC) (2):
- DCAR_019092
- DCAR_019851
